DNA damage response > nonhomologous end-joining (NHEJ) repair > LIG4-XRCC4 ligase complex > DNA ligase component LIG4
Lonicera japonica, MapMan bin assignment (PLAZA 5.0)

Identifier: 14.4.3.1
Parent bin: DNA damage response > nonhomologous end-joining (NHEJ) repair > LIG4-XRCC4 ligase complex

Genes assigned to this bin (1):
- Lj7A622G14
